Platinum drug resistance - Moschus berezovskii (Chinese forest musk deer)
KEGG pathway mbez01524
Organism: Moschus berezovskii (Chinese forest musk deer) (Eukaryotes > Animals > Mammals > Artiodactyla)
The steps and any description are KEGG's general ones. This genome's genes are matched to them by orthology.
Class: Human Diseases > Drug resistance: antineoplastic

## Interactions and regulation (reference wiring, genes placed by orthology)
  129557536 [CDKN2A] inhibits MDM2.
  MDM2 inhibits TP53.
  TP53 induces expression of FAS, BAX, BAK1, PMAIP1 and BBC3 (this link is lost in the disease state).
  FASLG activates FAS.
  FAS activates FADD.
  FADD activates CASP8.
  CASP8 activates CASP3 and BID.
  CASP8 activates ATM and TP53 by phosphorylation.
  ATM activates TP53 by phosphorylation.
  ERBB2 activates PIK3CB group (PIK3CB, PIK3CD, PIK3R3, PIK3R1, PIK3R2).
  ERBB2 indirectly activates MAPK1/MAPK3.
  PIK3CB group activates PDPK1.
  PDPK1 activates AKT2/AKT1/AKT3.
  AKT2/AKT1/AKT3 activates CDKN1A by phosphorylation.
  AKT2/AKT1/AKT3 inhibits BAD and CASP9 by phosphorylation.
  AKT2/AKT1/AKT3 indirectly activates BIRC2 group (BIRC2, BIRC3, XIAP, BIRC5, 129564389 [BIRC2_3]).
  BIRC2 group inhibits CASP3 and CASP9.
  CASP9 activates CASP3.
  CDKN1A inhibits CASP3 and MAP3K5.
  BAD inhibits BCL2L1/129538419 [BCL2L1] and BCL2.
  BCL2 inhibits BAX and BAK1.
  BCL2L1/129538419 [BCL2L1] inhibits BAX and BAK1.
  MAPK1/MAPK3 inhibits BAD by phosphorylation.
  CYCS/129536239 [CYC]/129538389 [CYC] binds APAF1.
  The complex of APAF1 + CYCS/129536239 [CYC]/129538389 [CYC] activates CASP9.
  PMAIP1 inhibits BCL2L1/129538419 [BCL2L1] and BCL2.
  BBC3 inhibits BCL2L1/129538419 [BCL2L1] and BCL2.

## Genes
  MGST1 (129536407): microsomal glutathione S-transferase 1 [K00799; EC 2.5.1.18]
  129540698: glutathione S-transferase Mu 1 [K00799; EC 2.5.1.18]
  129540699: glutathione S-transferase Mu 1-like [K00799; EC 2.5.1.18]
  129540700: glutathione S-transferase Mu 1-like [K00799; EC 2.5.1.18]
  GSTM3 (129540724): glutathione S-transferase Mu 3 [K00799; EC 2.5.1.18]
  MGST3 (129540946): microsomal glutathione S-transferase 3 [K00799; EC 2.5.1.18]
  129541074: glutathione S-transferase Mu 1-like isoform X1 [K00799; EC 2.5.1.18]
  129542339: glutathione S-transferase theta-4-like [K00799; EC 2.5.1.18]
  129542490: glutathione S-transferase theta-1 [K00799; EC 2.5.1.18]
  129542495: glutathione S-transferase theta-3-like isoform X1 [K00799; EC 2.5.1.18]
  MGST2 (129542576): microsomal glutathione S-transferase 2 [K00799; EC 2.5.1.18]
  129543199: glutathione S-transferase A2 [K00799; EC 2.5.1.18]
  GSTA4 (129543257): glutathione S-transferase A4 [K00799; EC 2.5.1.18]
  129543258: glutathione S-transferase A4-like [K00799; EC 2.5.1.18]
  129543347: LOW QUALITY PROTEIN: glutathione S-transferase A1-like [K00799; EC 2.5.1.18]
  129543559: glutathione S-transferase A1 [K00799; EC 2.5.1.18]
  129555372: glutathione S-transferase omega-1-like isoform X1 [K00799; EC 2.5.1.18]
  GSTO1 (129555374): glutathione S-transferase omega-1-like isoform X1 [K00799; EC 2.5.1.18]
  GSTO2 (129555955): glutathione S-transferase omega-2 [K00799; EC 2.5.1.18]
  PIK3CB (129547146): phosphatidylinositol 4,5-bisphosphate 3-kinase catalytic subunit beta isoform isoform X1 [K00922; EC 2.7.1.153]
  PIK3CD (129551508): phosphatidylinositol 4,5-bisphosphate 3-kinase catalytic subunit delta isoform isoform X1 [K00922; EC 2.7.1.153]
  APAF1 (129535887): apoptotic protease-activating factor 1 isoform X1 [K02084]
  BAD (129548816): bcl2-associated agonist of cell death [K02158]
  BAX (129546572): apoptosis regulator BAX isoform X1 [K02159]
  BCL2 (129549902): apoptosis regulator Bcl-2 isoform X1 [K02161]
  CASP3 (129549305): caspase-3 [K02187; EC 3.4.22.56]
  REV3L (129560710): DNA polymerase zeta catalytic subunit isoform X1 [K02350; EC 2.7.7.7]
  FADD (129548659): FAS-associated death domain protein [K02373]
  PIK3R3 (129540801): phosphatidylinositol 3-kinase regulatory subunit gamma isoform X1 [K02649]
  PIK3R1 (129553207): phosphatidylinositol 3-kinase regulatory subunit alpha [K02649]
  PIK3R2 (129559156): phosphatidylinositol 3-kinase regulatory subunit beta [K02649]
  TOP2A (129544376): DNA topoisomerase 2-alpha isoform X1 [K03164; EC 5.6.2.2]
  TOP2B (129549454): DNA topoisomerase 2-beta isoform X1 [K03164; EC 5.6.2.2]
  POLH (129543684): DNA polymerase eta isoform X1 [K03509; EC 2.7.7.7]
  MAPK1 (129542485): mitogen-activated protein kinase 1 [K04371; EC 2.7.11.24]
  MAPK3 (129545501): mitogen-activated protein kinase 3 [K04371; EC 2.7.11.24]
  FASLG (129551094): tumor necrosis factor ligand superfamily member 6 [K04389]
  FAS (129555563): tumor necrosis factor receptor superfamily member 6 [K04390]
  CASP8 (129538041): caspase-8 [K04398; EC 3.4.22.61]
  CASP9 (129551377): caspase-9 [K04399; EC 3.4.22.62]
  MAP3K5 (129560696): mitogen-activated protein kinase kinase kinase 5 [K04426; EC 2.7.11.25]
  TP53 (129543141): cellular tumor antigen p53 [K04451]
  AKT2 (129546814): RAC-beta serine/threonine-protein kinase [K04456; EC 2.7.11.1]
  AKT1 (129550706): RAC-alpha serine/threonine-protein kinase [K04456; EC 2.7.11.1]
  AKT3 (129551602): RAC-gamma serine/threonine-protein kinase isoform X1 [K04456; EC 2.7.11.1]
  129538419: Bcl-2-like 1 (apoptosis regulator Bcl-X) [K04570]
  BCL2L1 (129562040): bcl-2-like protein 1 [K04570]
  XIAP (129564296): E3 ubiquitin-protein ligase XIAP [K04725; EC 2.3.2.27]
  BID (129537261): BH3-interacting domain death agonist isoform X1 [K04726]
  ATM (129554297): serine-protein kinase ATM isoform X1 [K04728; EC 2.7.11.1]
  ERBB2 (129544356): receptor tyrosine-protein kinase erbB-2 [K05083; EC 2.7.10.1]
  ABCC2 (129555455): ATP-binding cassette, subfamily C (CFTR/MRP), member 2 [K05666]
  PDPK1 (129545284): 3-phosphoinositide-dependent protein kinase 1 isoform X1 [K06276; EC 2.7.11.1]
  129557536: cyclin-dependent kinase inhibitor 2A [K06621]
  CDKN1A (129543530): cyclin-dependent kinase inhibitor 1 [K06625]
  MDM2 (129535751): E3 ubiquitin-protein ligase Mdm2 isoform X1 [K06643; EC 2.3.2.27]
  BIRC5 (129544663): baculoviral IAP repeat-containing protein 5 [K08731]
  MLH1 (129548157): DNA mismatch repair protein Mlh1 [K08734]
  MSH2 (129539540): DNA mismatch repair protein Msh2 [K08735]
  MSH3 (129558293): DNA mismatch repair protein Msh3 isoform X1 [K08736]
  MSH6 (129539749): DNA mismatch repair protein Msh6 isoform X1 [K08737]
  129536239: cytochrome c [K08738]
  129538389: cytochrome c [K08738]
  CYCS (129552526): cytochrome c [K08738]
  PMAIP1 (129539258): phorbol-12-myristate-13-acetate-induced protein 1 [K10131]
  BBC3 (129546622): bcl-2-binding component 3 isoform X1 [K10132]
  BRCA1 (129544459): breast cancer type 1 susceptibility protein isoform X1 [K10605; EC 2.3.2.27]
  XPA (129556844): DNA repair protein complementing XP-A cells [K10847]
  ERCC1 (129546673): DNA excision repair protein ERCC-1 isoform X1 [K10849]
  BAK1 (129543626): bcl-2 homologous antagonist/killer isoform X1 [K14021]
  SLC31A1 (129557070): solute carrier family 31 (copper transporter), member 1 [K14686]
  BIRC2 (129554248): baculoviral IAP repeat-containing protein 2/3 [K16060]
  BIRC3 (129554250): baculoviral IAP repeat-containing protein 3 [K16060]
  129564389: baculoviral IAP repeat-containing protein 2/3 [K16060]
  ATP7A (129535175): copper-transporting ATPase 1 isoform X1 [K17686; EC 7.2.2.8]
  ATP7B (129556298): copper-transporting ATPase 2 isoform X1 [K17686; EC 7.2.2.8]
  GSTP1 (129548686): glutathione S-transferase P [K23790; EC 2.5.1.18]
